A KEGG organism pathway
Organism: Pseudomonas fitomaticsae (Prokaryotes > Bacteria > other Gammaproteobacteria > Pseudomonas)
Projected from a reference pathway through KEGG orthologs, so not all of it need apply to this organism.

Reaction sequence 1:
1) Uracil <=> 5,6-Dihydrouracil. 5,6-Dihydrouracil + NAD+ <=> Uracil + NADH + H+ (R00977, EC 1.3.1.1). Catalysed by dihydropyrimidine dehydrogenase (NAD+) subunit PreT: KJY40_17945; dihydropyrimidine dehydrogenase (NAD+) subunit PreA: preA (KJY40_17950).
2) 5,6-Dihydrouracil <=> 3-Ureidopropionate. 5,6-Dihydrouracil + H2O <=> 3-Ureidopropionate (R02269, EC 3.5.2.2). Catalysed by dihydropyrimidinase: hydA (KJY40_17940).
3) 3-Ureidopropionate => beta-Alanine. 3-Ureidopropionate + H2O <=> beta-Alanine + CO2 + Ammonia (R00905, EC 3.5.1.6). Catalysed by beta-ureidopropionase / N-carbamoyl-L-amino-acid hydrolase: KJY40_17930, KJY40_20110.
4) New starting compound: Thymine <=> (R)-5,6-Dihydrothymine. (R)-5,6-Dihydrothymine + NAD+ <=> Thymine + NADH + H+ (R11026, EC 1.3.1.1). Catalysed by dihydropyrimidine dehydrogenase (NAD+) subunit PreT: KJY40_17945; dihydropyrimidine dehydrogenase (NAD+) subunit PreA: preA.
5) (R)-5,6-Dihydrothymine <=> (R)-3-Ureidoisobutyrate. (R)-5,6-Dihydrothymine + H2O <=> (R)-3-Ureidoisobutyrate (R03055, EC 3.5.2.2). Catalysed by dihydropyrimidinase: hydA.
6) (R)-3-Ureidoisobutyrate => (R)-3-Amino-2-methylpropanoate. (R)-3-Ureidoisobutyrate + H2O <=> (R)-3-Amino-2-methylpropanoate + CO2 + Ammonia (R04666, EC 3.5.1.6). Catalysed by beta-ureidopropionase / N-carbamoyl-L-amino-acid hydrolase: KJY40_17930, KJY40_20110.

Reaction sequence 2:
1) UDP => dUDP. dUDP + Thioredoxin disulfide + H2O <=> Thioredoxin + UDP (R02018, EC 1.17.4.1). Catalysed by ribonucleoside-diphosphate reductase alpha chain: KJY40_22845; ribonucleoside-diphosphate reductase beta chain: KJY40_23085.
2) dUDP <=> dUTP. ATP + dUDP <=> ADP + dUTP (R02331, EC 2.7.4.6). Catalysed by nucleoside-diphosphate kinase: ndk (KJY40_24675).
3) dUTP => dUMP. dUTP + H2O <=> dUMP + Diphosphate (R02100, EC 3.6.1.23). Catalysed by dUTP diphosphatase: dut (KJY40_00115).
4) dUMP => dTMP. dUMP + 5,10-Methylenetetrahydrofolate <=> Dihydrofolate + dTMP (R02101, EC 2.1.1.45). Catalysed by thymidylate synthase: KJY40_28810.
5) dTMP => dTDP. ATP + dTMP <=> ADP + dTDP (R02094, EC 2.7.4.9). Catalysed by dTMP kinase: tmk (KJY40_21680).
6) dTDP <=> dTTP. ATP + dTDP <=> ADP + dTTP (R02093, EC 2.7.4.6). Catalysed by nucleoside-diphosphate kinase: ndk.

Reaction sequence 3:
1) UMP <=> UDP. ATP + UMP <=> ADP + UDP (R00158, EC 2.7.4.22). Catalysed by uridylate kinase: pyrH (KJY40_06695).
2) UDP <=> UTP. ATP + UDP <=> ADP + UTP (R00156, EC 2.7.4.6). Catalysed by nucleoside-diphosphate kinase: ndk.
3) UTP => CTP. ATP + UTP + Ammonia <=> ADP + Orthophosphate + CTP (R00571, EC 6.3.4.2). Catalysed by CTP synthase: KJY40_06775. Alternatively: ATP + UTP + L-Glutamine + H2O <=> ADP + Orthophosphate + CTP + L-Glutamate (R00573, EC 6.3.4.2). Catalysed by CTP synthase: KJY40_06775.
4) CTP <=> CDP. ATP + CDP <=> ADP + CTP (R00570, EC 2.7.4.6). Catalysed by nucleoside-diphosphate kinase: ndk.

Reaction sequence 4:
1) ADP => dADP. dADP + Thioredoxin disulfide + H2O <=> Thioredoxin + ADP (R02017, EC 1.17.4.1). Catalysed by ribonucleoside-diphosphate reductase alpha chain: KJY40_22845; ribonucleoside-diphosphate reductase beta chain: KJY40_23085.
2) dADP => dATP. ATP + dADP <=> ADP + dATP (R01137, EC 2.7.4.6). Catalysed by nucleoside-diphosphate kinase: ndk.
3) New starting compound: GDP => dGDP. dGDP + Thioredoxin disulfide + H2O <=> GDP + Thioredoxin (R02019, EC 1.17.4.1). Catalysed by ribonucleoside-diphosphate reductase alpha chain: KJY40_22845; ribonucleoside-diphosphate reductase beta chain: KJY40_23085.
4) dGDP => dGTP. ATP + dGDP <=> ADP + dGTP (R01857, EC 2.7.4.6). Catalysed by nucleoside-diphosphate kinase: ndk.
5) New starting compound: CDP => dCDP. dCDP + Thioredoxin disulfide + H2O <=> Thioredoxin + CDP (R02024, EC 1.17.4.1). Catalysed by ribonucleoside-diphosphate reductase alpha chain: KJY40_22845; ribonucleoside-diphosphate reductase beta chain: KJY40_23085.
6) dCDP <=> dCTP. ATP + dCDP <=> ADP + dCTP (R02326, EC 2.7.4.6). Catalysed by nucleoside-diphosphate kinase: ndk.
7) New starting compound: UDP => dUDP. Reaction R02018 (KJY40_22845, KJY40_23085), as in step 1 of reaction sequence 2.
8) dUDP <=> dUTP. Reaction R02331 (ndk), as in step 2 of reaction sequence 2.

Reaction sequence 5:
1) L-Glutamine => Carbamoyl phosphate. 2 ATP + L-Glutamine + HCO3- + H2O <=> 2 ADP + Orthophosphate + L-Glutamate + Carbamoyl phosphate (R00575, EC 6.3.5.5). Catalysed by carbamoyl-phosphate synthase large subunit: carB (KJY40_04955), KJY40_20945; carbamoyl-phosphate synthase small subunit: carA (KJY40_04950).
2) Carbamoyl phosphate => N-Carbamoyl-L-aspartate. Carbamoyl phosphate + L-Aspartate <=> Orthophosphate + N-Carbamoyl-L-aspartate (R01397, EC 2.1.3.2). Catalysed by aspartate carbamoyltransferase catalytic subunit: KJY40_28510.
3) N-Carbamoyl-L-aspartate <=> (S)-Dihydroorotate. (S)-Dihydroorotate + H2O <=> N-Carbamoyl-L-aspartate (R01993, EC 3.5.2.3). Catalysed by dihydroorotase: KJY40_00725, pyrC (KJY40_24220), KJY40_28515.
4) (S)-Dihydroorotate <=> Orotate. (S)-Dihydroorotate + Quinone <=> Orotate + Hydroquinone (R01868, EC 1.3.5.2). Catalysed by dihydroorotate dehydrogenase: KJY40_10290.
5) Orotate + 5-Phospho-alpha-D-ribose 1-diphosphate <=> Orotidine 5'-phosphate. Orotidine 5'-phosphate + Diphosphate <=> Orotate + 5-Phospho-alpha-D-ribose 1-diphosphate (R01870, EC 2.4.2.10). Catalysed by orotate phosphoribosyltransferase: pyrE (KJY40_00130).
6) Orotidine 5'-phosphate => UMP. Orotidine 5'-phosphate <=> UMP + CO2 (R00965, EC 4.1.1.23). Catalysed by orotidine-5'-phosphate decarboxylase: pyrF (KJY40_22595).

Further reactions:
  Uracil => (Z)-3-Ureidoacrylate peracid. Uracil + Reduced FMN + Oxygen <=> (Z)-3-Ureidoacrylate peracid + FMN (R09936, EC 1.14.99.46). Catalysed by flavin reductase: KJY40_04670.
  3-Oxopropanoate => 3-Hydroxypropanoate. 3-Hydroxypropanoate + NADP+ <=> 3-Oxopropanoate + NADPH + H+ (R09289, EC 1.1.1.-). Catalysed by 3-hydroxy acid dehydrogenase / malonic semialdehyde reductase: KJY40_03855.
  Uracil => UMP. UMP + Diphosphate <=> Uracil + 5-Phospho-alpha-D-ribose 1-diphosphate (R00966, EC 2.4.2.9). Catalysed by uracil phosphoribosyltransferase: upp (KJY40_25305); pyrimidine operon attenuation protein / uracil phosphoribosyltransferase: pyrR (KJY40_28505).
  UMP => Uridine. UMP + H2O <=> Uridine + Orthophosphate (R00963, EC 3.1.3.5). Catalysed by 5'-nucleotidase: KJY40_20735; 5'/3'-nucleotidase: surE (KJY40_06825).
  UMP => Uracil. UMP + H2O <=> Uracil + D-Ribose 5-phosphate (R12955, EC 3.2.2.10). Catalysed by pyrimidine/purine-5'-nucleotide nucleosidase: KJY40_17310.
  Uridine <=> Uracil. Uridine + Orthophosphate <=> Uracil + alpha-D-Ribose 1-phosphate (R01876, EC 2.4.2.2). Catalysed by purine/pyrimidine-nucleoside phosphorylase: KJY40_20420.
  dUMP => dUDP. ATP + dUMP <=> ADP + dUDP (R02098, EC 2.7.4.9). Catalysed by dTMP kinase: tmk.
  dUMP => Deoxyuridine. dUMP + H2O <=> Deoxyuridine + Orthophosphate (R02102, EC 3.1.3.5). Catalysed by 5'-nucleotidase: KJY40_20735; 5'/3'-nucleotidase: surE.
  dTMP => Thymidine. dTMP + H2O <=> Thymidine + Orthophosphate (R01569, EC 3.1.3.5). Catalysed by 5'-nucleotidase: KJY40_20735; 5'/3'-nucleotidase: surE.
  dTMP => Thymine. dTMP + H2O <=> Thymine + 2-Deoxy-D-ribose 1-phosphate (R12956, EC 3.2.2.10). Catalysed by pyrimidine/purine-5'-nucleotide nucleosidase: KJY40_17310.
  Thymidine <=> Thymine + 2-Deoxy-D-ribose 1-phosphate. Thymidine + Orthophosphate <=> Thymine + 2-Deoxy-D-ribose 1-phosphate (R01570, EC 2.4.2.2). Catalysed by purine/pyrimidine-nucleoside phosphorylase: KJY40_20420.
  dTTP => dTMP. dTTP + H2O <=> dTMP + Diphosphate (R11323, EC 3.6.1.9, 3.6.1.-). Catalysed by nucleoside triphosphate diphosphatase: mazG (KJY40_22700); nucleoside triphosphate pyrophosphatase: maf (KJY40_05355).
  UTP => UMP. UTP + H2O <=> UMP + Diphosphate (R00662, EC 3.6.1.9, 3.6.1.-). Catalysed by nucleoside triphosphate diphosphatase: mazG; nucleoside triphosphate pyrophosphatase: maf; UTP pyrophosphatase: KJY40_28180.
  CTP => CMP. CTP + H2O <=> CMP + Diphosphate (R00515, EC 3.6.1.9, 3.6.1.-). Catalysed by nucleoside triphosphate diphosphatase: mazG; nucleoside triphosphate pyrophosphatase: maf.
  CMP => Cytosine. CMP + H2O <=> Cytosine + D-Ribose 5-phosphate (R00510, EC 3.2.2.10). Catalysed by pyrimidine/purine-5'-nucleotide nucleosidase: KJY40_17310.
  Cytosine => Uracil. Cytosine + H2O <=> Uracil + Ammonia (R00974, EC 3.5.4.1). Catalysed by cytosine/creatinine deaminase: codA (KJY40_19525).
  Cytosine <=> Cytidine. Cytidine + Orthophosphate <=> Cytosine + alpha-D-Ribose 1-phosphate (R02296, EC 2.4.2.2). Catalysed by purine/pyrimidine-nucleoside phosphorylase: KJY40_20420.
  CMP => Cytidine. CMP + H2O <=> Cytidine + Orthophosphate (R00511, EC 3.1.3.5). Catalysed by 5'-nucleotidase: KJY40_20735; 5'/3'-nucleotidase: surE.
  CMP <=> CDP. ATP + CMP <=> ADP + CDP (R00512, EC 2.7.4.25). Catalysed by CMP/dCMP kinase: cmk (KJY40_21020).
  dCMP => Deoxycytidine. dCMP + H2O <=> Deoxycytidine + Orthophosphate (R01664, EC 3.1.3.5). Catalysed by 5'-nucleotidase: KJY40_20735; 5'/3'-nucleotidase: surE.
  dCMP <=> dCDP. ATP + dCMP <=> ADP + dCDP (R01665, EC 2.7.4.25). Catalysed by CMP/dCMP kinase: cmk.
  2'-Deoxy-5-hydroxymethylcytidine-5'-diphosphate => 2'-Deoxy-5-hydroxymethylcytidine-5'-triphosphate. 2'-Deoxy-5-hydroxymethylcytidine-5'-diphosphate + ATP <=> 2'-Deoxy-5-hydroxymethylcytidine-5'-triphosphate + ADP (R00139, EC 2.7.4.6). Catalysed by nucleoside-diphosphate kinase: ndk.
  dCTP => dUTP. dCTP + H2O <=> dUTP + Ammonia (R02325, EC 3.5.4.13). Catalysed by dCTP deaminase: KJY40_07205.
  5-Methylcytosine => Thymine. 5-Methylcytosine + H2O <=> Thymine + Ammonia (R01411, EC 3.5.4.1). Catalysed by cytosine/creatinine deaminase: codA.
  3'-UMP => Uridine. 3'-UMP + H2O <=> Uridine + Orthophosphate (R01877, EC 3.1.3.6). Catalysed by 5'/3'-nucleotidase: surE.
  3'-CMP => Cytidine. 3'-CMP + H2O <=> Cytidine + Orthophosphate (R02370, EC 3.1.3.6). Catalysed by 5'/3'-nucleotidase: surE.

The pathway described above: Pyrimidine metabolism - Pseudomonas fitomaticsae
KEGG pathway pfit00240
Class: Metabolism > Nucleotide metabolism

Modules complete in this genome:
  Pyrimidine degradation, uracil => beta-alanine, thymine => 3-aminoisobutanoate (M00046)
  Pyrimidine ribonucleotide biosynthesis, UMP => UDP/UTP,CDP/CTP (M00052)
  Deoxyribonucleotide biosynthesis, ADP/GDP/CDP/UDP => dATP/dGTP/dCTP/dUTP (M00053)
  Pyrimidine deoxyribonucleotide biosynthesis, UDP => dTTP (M00938)
